Valine, leucine and isoleucine degradation in Hymenobacter daecheongensis DSM 21074
Subsystem of EMBL GEMs Hymenobacter daecheongensis DSM 21074, a genome-scale metabolic model of Hymenobacter daecheongensis DSM 21074. It holds 4 reactions and 2 genes.
The model file names no subsystems; reactions are grouped by the subsystem or pathway that their identifiers have in BiGG, VMH, KEGG or MetaCyc, so a group may be only a fragment of its pathway.

1. 3-hydroxyacyl-CoA dehydratase (3-hydroxyisobutyryl-CoA) (mitochondria) (ECOAH12), EC 4.2.1.17
   H2O + 2-Methylprop-2-enoyl-CoA -> (S)-3-Hydroxyisobutyryl-CoA  (cytosol)

2. 2 Methylprop 2 enoyl CoA  2 Methylbut 2 enoyl CoA (ECOAH9ir), EC 4.2.1.17
   H2O + Trans-2-Methylbut-2-enoyl-CoA <-> (S)-3-Hydroxy-2-methylbutyryl-CoA  (cytosol)

3. 3 hydroxyacyl CoA dehydrogenase  2 Methylacetoacetyl CoA (HACD9), EC 1.1.1.35
   NAD+ + (S)-3-Hydroxy-2-methylbutyryl-CoA <-> H+ + NADH + 2-Methyl-3-acetoacetyl-CoA  (cytosol)
   Genes: WP_073104760.1

4. 2-Methylacetyl-CoA thiolase (MACCOAT), EC 2.3.1.9
   CoA + 2-Methyl-3-acetoacetyl-CoA -> Acetyl-CoA + Propanoyl-CoA  (cytosol)
   Genes: WP_073104758.1

Genes: WP_073104760.1, WP_073104758.1